Secondary metabolism > phenolics
Erigeron canadensis, MapMan bin assignment (PLAZA 5.0)

Identifier: 9.2
Parent bin: Secondary metabolism
Child terms with annotated genes: Secondary metabolism > phenolics > p-coumaroyl-CoA biosynthesis (16); Secondary metabolism > phenolics > flavonoid biosynthesis (63); Secondary metabolism > phenolics > coumarin biosynthesis (1)

Secondary metabolism > phenolics > p-coumaroyl-CoA biosynthesis (16):
ECA232G1581 ECA232G3724 ECA232G3878 ECA233G3222 ECA233G5114 ECA233G6263 ECA236G0383 ECA236G2838 ECA236G3326 ECA238G0276 ECA238G2076 ECA238G2542 ECA238G3831 ECA246G3093 ECA247G1884 ECA248G0110

Secondary metabolism > phenolics > flavonoid biosynthesis (63):
- ECA246G4005
- ECA238G3101
- ECA247G4073
- ECA240G2246
- ECA238G4410
- ECA248G3943
- ECA236G0117
- ECA236G0815
- ECA246G3181
- ECA246G3734
- ECA233G4826
- ECA240G4446
- ECA234G1241
- ECA236G2580
- ECA233G2954
- ECA247G2503
- ECA234G2915
- ECA247G1287
- ECA247G0658
- ECA232G1190
- ECA247G3353
- ECA232G3631
- ECA236G3174
- ECA246G1375
- ECA246G1129
- ECA232G4190
- ECA247G0920
- ECA247G3375
- ECA236G4474
- ECA233G1168
- ECA240G2503
- ECA238G4591
- ECA247G3767
- ECA234G0144
- ECA246G4262
- ECA236G3854
- ECA238G4294
- ECA236G1004
- ECA238G4252
- ECA236G4037
- ECA233G3418
- ECA238G0235
- ECA247G1701
- ECA236G0531
- ECA232G3518
- ECA234G1274
- ECA240G4024
- ECA238G2122
- ECA247G4125
- ECA236G0586
- ECA247G2055
- ECA240G0899
- ECA233G0081
- ECA247G3482
- ECA232G0783
- ECA234G4748
- ECA240G2448
- ECA236G2975
- ECA246G1555
- ECA236G4196
- ECA234G2830
- ECA285G0011
- ECA233G5667

Secondary metabolism > phenolics > coumarin biosynthesis (1):
ECA234G2362
